L-arginine biosynthesis in Aaosphaeria arxii CBS 175.79

Class: Amino-acid biosynthesis. Proteins placed by automatic annotation (unreviewed entries).

Sub-pathway: L-arginine from L-ornithine and carbamoyl phosphate
Step 3 of 3: argininosuccinate lyase (EC 4.3.2.1). Genes: BU24DRAFT_147604 (A0A6A5XXC0)
  2-(N(omega)-L-arginino)succinate = fumarate + L-arginine [RHEA:24020]

Sub-pathway: N(2)-acetyl-L-ornithine from L-glutamate
Step 1 of 4: amino-acid N-acetyltransferase (EC 2.3.1.1). Genes: BU24DRAFT_120241 (A0A6A5Y3J5)
  L-glutamate + acetyl-CoA = N-acetyl-L-glutamate + CoA + H(+) [RHEA:24292]
Step 1 of 4: amino-acid N-acetyltransferase (EC 2.3.1.1); glutamate N-acetyltransferase (EC 2.3.1.35). Genes: BU24DRAFT_252234 (A0A6A5XGR0)
  L-glutamate + acetyl-CoA = N-acetyl-L-glutamate + CoA + H(+) [RHEA:24292]
  N(2)-acetyl-L-ornithine + L-glutamate = N-acetyl-L-glutamate + L-ornithine [RHEA:15349]
Step 2 of 4: acetylglutamate kinase (EC 2.7.2.8). Genes: BU24DRAFT_420416 (A0A6A5XX07)
  N-acetyl-L-glutamate + ATP = N-acetyl-L-glutamyl 5-phosphate + ADP [RHEA:14629]

Not placed at a step:
Other members. Genes: BU24DRAFT_428460 (A0A6A5X9X0), BU24DRAFT_345726 (A0A6A5XXE2)
